Minicystis-rosea (paromita98/RECONSTRUCTION-OF-GENOME-SCALE-METABOLIC-MODEL): isopropanol biosynthesis (engineered)
Organism: Minicystis rosea
8 reactions and 11 genes.

1. Acetyl-CoA:acetyl-CoA C-acetyltransferase, EC 2.3.1.16, 2.3.1.9
   2 Acetyl-CoA <-> CoA + Acetoacetyl-CoA  (cytosol)
   Genes: NZ_CP016211_1_11582027_11580825 or NZ_CP016211_1_11746248_11747453 or NZ_CP016211_1_11976313_11975165 or NZ_CP016211_1_12117659_12118888 or NZ_CP016211_1_13986125_13987357 or NZ_CP016211_1_3589610_3588408 or NZ_CP016211_1_3790429_3789248
   KEGG R00238; MetaNetX MNXR95194

2. Acetoacetyl-CoA hydrolase, EC 3.1.2.11
   H2O + Acetoacetyl-CoA -> H+ + CoA + Acetoacetate  (cytosol)
   Genes: NZ_CP016211_1_7473145_7472504
   KEGG R01358; MetaNetX MNXR106949

3. Acetoacetate carboxy-lyase (acetone-forming), EC 4.1.1.4
   H+ + Acetoacetate -> CO2 + Acetone  (cytosol)
   KEGG R01366; MetaNetX MNXR95442

4. Propan-2-ol:NADP+ oxidoreductase, EC 1.1.1.80
   H+ + Acetone + NADPH <-> NADP + 2-Propanol  (cytosol)
   Genes: NZ_CP016211_1_8390513_8389464
   KEGG R01550; MetaNetX MNXR95712

5. butanoyl-CoA:acetyl-CoA C-butanoyltransferase, EC 2.3.1.16, 2.3.1.9
   Acetyl-CoA + Butyryl-CoA <-> CoA + 3-Oxohexanoyl-CoA  (cytosol)
   Genes: NZ_CP016211_1_11582027_11580759 or NZ_CP016211_1_11746263_11747450
   KEGG R01177; MetaNetX MNXR95196

6. pyruvate ferredoxin oxidoreductase, EC 1.2.7.1, 1.2.7.2
   CO2 + H+ + Acetyl-CoA + 2 Reducedferredoxin <-> Pyruvate + CoA + 2 Oxidizedferredoxin  (cytosol)

7. PDH2, EC 1.2.7.1, 1.2.7.2
   Pyruvate + 2 H+ + CoA + FMN -> CO2 + Acetyl-CoA + FMNH2  (cytosol)

8. 2-oxobutanoate:ferredoxin 2-oxidoreductase (CoA-propionylating), EC 1.2.7.1, 1.2.7.2
   CoA + 2-Oxobutyrate + 2 Oxidizedferredoxin -> CO2 + H+ + Propionyl-CoA + 2 Reducedferredoxin  (cytosol)

Genes: NZ_CP016211_1_11582027_11580825, NZ_CP016211_1_11746248_11747453, NZ_CP016211_1_11976313_11975165, NZ_CP016211_1_12117659_12118888, NZ_CP016211_1_13986125_13987357, NZ_CP016211_1_3589610_3588408, NZ_CP016211_1_3790429_3789248, NZ_CP016211_1_11582027_11580759, NZ_CP016211_1_11746263_11747450, NZ_CP016211_1_7473145_7472504, NZ_CP016211_1_8390513_8389464